A KEGG organism pathway
Organism: Labrys sp. KNU-23 (Prokaryotes > Bacteria > Alphaproteobacteria > Labrys)
Projected from a reference pathway through KEGG orthologs, so not all of it need apply to this organism.

Reactions:
Benzoyl phosphate => Benzoate. Benzoyl phosphate + H2O <=> Benzoate + Orthophosphate (R01421, EC 3.6.1.7). Catalysed by acylphosphatase: FZC33_19880.
Crotonoyl-CoA => (S)-3-Hydroxybutanoyl-CoA. (S)-3-Hydroxybutanoyl-CoA <=> Crotonoyl-CoA + H2O (R03026, EC 4.2.1.17). Catalysed by enoyl-CoA hydratase: FZC33_29600.
Benzonitrile => Benzamide. Benzonitrile + H2O <=> Benzamide (R05596, EC 4.2.1.84). Catalysed by nitrile hydratase subunit alpha: nthA (FZC33_16890); nitrile hydratase subunit beta: nthB (FZC33_17195).
Benzamide => Benzoate. Benzamide + H2O <=> Benzoate + Ammonia (R05590, EC 3.5.1.4). Catalysed by amidase: FZC33_01590, FZC33_08620, FZC33_14545, FZC33_21745, FZC33_21635, FZC33_25085, FZC33_02210.

Name of this pathway: Aminobenzoate degradation - Labrys sp. KNU-23
KEGG pathway lne00627
Class: Metabolism > Xenobiotics biodegradation and metabolism
